Pantothenate and CoA biosynthesis - Microbacterium azadirachtae
KEGG pathway maza00770
Organism: Microbacterium azadirachtae (Prokaryotes > Bacteria > Actinomycetota > Microbacterium)
Projected from a reference pathway through KEGG orthologs, so not all of it need apply to this organism.
Class: Metabolism > Metabolism of cofactors and vitamins

[Coenzyme A biosynthesis, pantothenate => CoA (module M00120, complete in this genome)]
1. Pantothenate => D-4'-Phosphopantothenate. ATP + Pantothenate <=> ADP + D-4'-Phosphopantothenate (R03018, EC 2.7.1.33). Catalysed by type I pantothenate kinase: coaA (NFX31_13375).
2. D-4'-Phosphopantothenate => (R)-4'-Phosphopantothenoyl-L-cysteine. CTP + D-4'-Phosphopantothenate + L-Cysteine <=> CMP + Diphosphate + (R)-4'-Phosphopantothenoyl-L-cysteine (R04231, EC 6.3.2.5). Catalysed by phosphopantothenoylcysteine decarboxylase / phosphopantothenate---cysteine ligase: coaBC (NFX31_15915).
3. (R)-4'-Phosphopantothenoyl-L-cysteine => Pantetheine 4'-phosphate. (R)-4'-Phosphopantothenoyl-L-cysteine <=> Pantetheine 4'-phosphate + CO2 (R03269, EC 4.1.1.36). Catalysed by phosphopantothenoylcysteine decarboxylase / phosphopantothenate---cysteine ligase: coaBC.
4. Pantetheine 4'-phosphate <=> Dephospho-CoA. ATP + Pantetheine 4'-phosphate <=> Diphosphate + Dephospho-CoA (R03035, EC 2.7.7.3). Catalysed by pantetheine-phosphate adenylyltransferase: coaD (NFX31_07715).
5. Dephospho-CoA => CoA. ATP + Dephospho-CoA <=> ADP + CoA (R00130, EC 2.7.1.24). Catalysed by dephospho-CoA kinase: coaE (NFX31_07005).

[Pantothenate biosynthesis, valine/L-aspartate => pantothenate (module M00119, partly present)]
1. L-Valine <=> 3-Methyl-2-oxobutanoic acid. L-Valine + 2-Oxoglutarate <=> 3-Methyl-2-oxobutanoic acid + L-Glutamate (R01214, EC 2.6.1.42). Catalysed by branched-chain amino acid aminotransferase: NFX31_09950.
2. 3-Methyl-2-oxobutanoic acid => 2-Dehydropantoate. 5,10-Methylenetetrahydrofolate + 3-Methyl-2-oxobutanoic acid + H2O <=> Tetrahydrofolate + 2-Dehydropantoate (R01226, EC 2.1.2.11). Catalysed by 3-methyl-2-oxobutanoate hydroxymethyltransferase: panB (NFX31_01105).
3. 2-Dehydropantoate <=> (R)-Pantoate. Reaction R02472. No gene is listed for this step.
4. New starting compound: L-Aspartate => beta-Alanine. L-Aspartate <=> beta-Alanine + CO2 (R00489, EC 4.1.1.11). Catalysed by aspartate 1-decarboxylase: NFX31_01100.
5. (R)-Pantoate + beta-Alanine => Pantothenate. ATP + (R)-Pantoate + beta-Alanine <=> AMP + Diphosphate + Pantothenate (R02473, EC 6.3.2.1). Catalysed by pantoate--beta-alanine ligase: panC (NFX31_01095).

[Further reactions]
3-Aminopropanal => beta-Alanine. 3-Aminopropanal + NAD+ + H2O <=> beta-Alanine + NADH + H+ (R00904, EC 1.2.1.3). Catalysed by aldehyde dehydrogenase (NAD+): NFX31_07165.
CoA + Apo-[acyl-carrier protein] => Acyl-carrier protein + Adenosine 3',5'-bisphosphate. CoA + Apo-[acyl-carrier protein] <=> Adenosine 3',5'-bisphosphate + Acyl-carrier protein (R01625, EC 2.7.8.7, 2.7.8.-). Catalysed by holo-[acyl-carrier protein] synthase: NFX31_13340; 4'-phosphopantetheinyl transferase: NFX31_00440.
Pyruvate => (S)-2-Acetolactate. (S)-2-Acetolactate + CO2 <=> 2 Pyruvate (R00226, EC 2.2.1.6). Catalysed by acetolactate synthase I/II/III large subunit: NFX31_10095, NFX31_14500; acetolactate synthase I/III small subunit: ilvN (NFX31_10090).
(S)-2-Acetolactate => (R)-2,3-Dihydroxy-3-methylbutanoate. (R)-2,3-Dihydroxy-3-methylbutanoate + NADP+ <=> (S)-2-Acetolactate + NADPH + H+ (R04439, EC 1.1.1.86). Catalysed by ketol-acid reductoisomerase: ilvC (NFX31_10085).
(R)-2,3-Dihydroxy-3-methylbutanoate => 3-Methyl-2-oxobutanoic acid. (R)-2,3-Dihydroxy-3-methylbutanoate <=> 3-Methyl-2-oxobutanoic acid + H2O (R04441, EC 4.2.1.9). Catalysed by dihydroxy-acid dehydratase: ilvD (NFX31_12230).
Pantetheine => Pantetheine 4'-phosphate. ATP + Pantetheine <=> ADP + Pantetheine 4'-phosphate (R02971, EC 2.7.1.33). Catalysed by type I pantothenate kinase: coaA.
N-((R)-Pantothenoyl)-L-cysteine => (R)-4'-Phosphopantothenoyl-L-cysteine. ATP + N-((R)-Pantothenoyl)-L-cysteine <=> ADP + (R)-4'-Phosphopantothenoyl-L-cysteine (R04391, EC 2.7.1.33). Catalysed by type I pantothenate kinase: coaA.

[Modules complete in this genome]
Valine/isoleucine biosynthesis, pyruvate => valine / 2-oxobutanoate => isoleucine (M00019)
Coenzyme A biosynthesis, pantothenate => CoA (M00120)
